One subsystem of EMBL GEMs Massilia namucuonensis CGMCC 1 11014, a genome-scale metabolic model of Massilia namucuonensis CGMCC 1 11014: 3 reactions and 4 genes.
The model file names no subsystems; reactions are grouped by the subsystem or pathway that their identifiers have in BiGG, VMH, KEGG or MetaCyc, so a group may be only a fragment of its pathway.

1. Glyoxalate carboligase, EC 4.1.1.47
   2 Glyoxylate + H+ -> 2-Hydroxy-3-oxopropanoate + CO2  (cytosol)
   Genes: WP_093556671.1

2. Glycolate dehydrogenase (NAD), EC 1.1.1.79
   Glyoxylate + H+ + NADH -> Glycolate + NAD+  (cytosol)
   Genes: WP_093553769.1 or WP_093556605.1 or WP_093557207.1

3. Glycolate dehydrogenase (NADP), EC 1.1.1.79
   Glyoxylate + H+ + NADPH -> Glycolate + NADP+  (cytosol)
   Genes: WP_093553769.1 or WP_093556605.1 or WP_093557207.1

Genes: WP_093556671.1, WP_093553769.1, WP_093556605.1, WP_093557207.1

Subsystem: Glyoxylate Metabolism